Organism: Ferrimicrobium acidiphilum DSM 19497. Proteins placed by automatic annotation (unreviewed entries).

Sub-pathway: AMP from IMP
Step 1 of 2: adenylosuccinate synthase (EC 6.3.4.4). Genes: purA (FEAC_09590, A0A0D8FY96)
  IMP + L-aspartate + GTP = N(6)-(1,2-dicarboxyethyl)-AMP + GDP + phosphate + 2 H(+) [RHEA:15753]
Step 2 of 2: adenylosuccinate lyase (EC 4.3.2.2). Genes: purB (FEAC_09610, A0A0D8FWF8)
  N(6)-(1,2-dicarboxyethyl)-AMP = fumarate + AMP [RHEA:16853]
  (2S)-2-[5-amino-1-(5-phospho-beta-D-ribosyl)imidazole-4-carboxamido]succinate = 5-amino-1-(5-phospho-beta-D-ribosyl)imidazole-4-carboxamide + fumarate [RHEA:23920]

Pathway: AMP biosynthesis via de novo pathway (purine metabolism) in Ferrimicrobium acidiphilum DSM 19497.
